# Arginine and proline metabolism - Rossellomorea sedimentorum
KEGG pathway rsj00330
Organism: Rossellomorea sedimentorum (Prokaryotes > Bacteria > Bacilli > Rossellomorea)
The steps and any description are KEGG's general ones. This genome's genes are matched to them by orthology.
Only part of this genome's gene assignments is listed here.
Class: Metabolism > Amino acid metabolism

Proline biosynthesis, glutamate => proline (module M00015, complete in this genome):
(1) L-Glutamate => L-Glutamyl 5-phosphate. ATP + L-Glutamate <=> ADP + L-Glutamyl 5-phosphate (R00239, EC 2.7.2.11). Catalysed by glutamate 5-kinase: proB (V1502_12165).
(2) L-Glutamyl 5-phosphate => L-Glutamate 5-semialdehyde. Reaction R03313.
(3) L-Glutamate 5-semialdehyde <=> (S)-1-Pyrroline-5-carboxylate. L-Glutamate 5-semialdehyde <=> (S)-1-Pyrroline-5-carboxylate + H2O (R03314). Non-enzymatic.
(4) (S)-1-Pyrroline-5-carboxylate <=> L-Proline. L-Proline + NADP+ <=> (S)-1-Pyrroline-5-carboxylate + NADPH + H+ (R01251, EC 1.5.1.2). Catalysed by pyrroline-5-carboxylate reductase: proC (V1502_04735), proC (V1502_12170).

Polyamine biosynthesis, arginine => agmatine => putrescine => spermidine (module M00133, partly present):
(1) L-Arginine => Agmatine. L-Arginine <=> Agmatine + CO2 (R00566, EC 4.1.1.19). Catalysed by arginine decarboxylase: V1502_06505.
(2) Agmatine => Putrescine. Agmatine + H2O <=> Putrescine + Urea (R01157, EC 3.5.3.11). Catalysed by agmatinase: speB (V1502_19695).
(3) New starting compound: S-Adenosyl-L-methionine => S-Adenosylmethioninamine. S-Adenosyl-L-methionine + H+ <=> S-Adenosylmethioninamine + CO2 (R00178, EC 4.1.1.50). Catalysed by S-adenosylmethionine decarboxylase: speD (V1502_09585), speD (V1502_15850).
(4) S-Adenosylmethioninamine + Putrescine => Spermidine. Reaction R01920.

Further reactions:
(S)-1-Pyrroline-5-carboxylate <=> L-Proline. L-Proline + NAD+ <=> (S)-1-Pyrroline-5-carboxylate + NADH + H+ (R01248, EC 1.5.1.2). Catalysed by pyrroline-5-carboxylate reductase: proC.
L-Arginine => L-Ornithine. L-Arginine + H2O <=> L-Ornithine + Urea (R00551, EC 3.5.3.1). Catalysed by arginase: rocF (V1502_01015).
4-Guanidinobutanamide => 4-Guanidinobutanoate. 4-Guanidinobutanamide + H2O <=> 4-Guanidinobutanoate + Ammonia (R03180, EC 3.5.1.4). Catalysed by amidase: V1502_12600.
L-1-Pyrroline-3-hydroxy-5-carboxylate => Hydroxyproline. Hydroxyproline + NAD+ <=> L-1-Pyrroline-3-hydroxy-5-carboxylate + NADH + H+ (R03291, EC 1.5.1.2). Catalysed by pyrroline-5-carboxylate reductase: proC.
L-1-Pyrroline-3-hydroxy-5-carboxylate => Hydroxyproline. Hydroxyproline + NADP+ <=> L-1-Pyrroline-3-hydroxy-5-carboxylate + NADPH + H+ (R03293, EC 1.5.1.2). Catalysed by pyrroline-5-carboxylate reductase: proC.
L-erythro-4-Hydroxyglutamate => (4R)-4-Hydroxy-2-oxoglutarate. L-erythro-4-Hydroxyglutamate + 2-Oxoglutarate <=> (4R)-4-Hydroxy-2-oxoglutarate + L-Glutamate (R05052, EC 2.6.1.1). Catalysed by aspartate aminotransferase: V1502_13420.
L-erythro-4-Hydroxyglutamate => (4R)-4-Hydroxy-2-oxoglutarate. D-Aspartate + (4R)-4-Hydroxy-2-oxoglutarate <=> Oxaloacetate + L-erythro-4-Hydroxyglutamate (R05053, EC 2.6.1.21). Catalysed by D-alanine transaminase: dat (V1502_16420).
Peptide => L-Proline. Peptide + H2O <=> L-Proline + Peptide (R00135, EC 3.4.11.5). Catalysed by proline iminopeptidase: V1502_02785.

Modules complete in this genome:
Proline biosynthesis, glutamate => proline (M00015)
Proline metabolism (M00972)
